# Cell division > DNA replication > initiation > GINS DNA replication fork maintenance complex > component SLD5

Organism: Lotus japonicus
Source: MapMan bin assignment (MapMan store resource 543)

Genes assigned to this bin (1):
- lotjagi3g1v0232500

Identifier: 13.1.2.5.4
Parent bin: Cell division > DNA replication > initiation > GINS DNA replication fork maintenance complex
